A KEGG organism pathway
Organism: Bombus vosnesenskii (yellow-faced bumblebee) (Eukaryotes > Animals > Insects > Hymenoptera)
Genes are placed on KEGG's reference pathway by orthology. The organism may not use every step.

Interactions and regulation (reference wiring, genes placed by orthology):
- Key: -> activation, -| inhibition, => induced expression, =| repressed expression, --- binding, -+- dissociation, ..> indirect effect, -/- lost interaction, ... state change.
- mio group (mio, Nup44A, Wdr24, Wdr59, Sec13) -| Iml1/Nprl2/Nprl3
- Iml1/Nprl2/Nprl3 -| RagA-B
- RagA-B --- RagC-D
- gb/mnd --- CD98hc
- AMP -> AMPKalpha
- AMPKalpha -> the complex of Tsc1/gig + TBC1d7 (phosphorylation)
- AMPKalpha -| Tor (phosphorylation)
- the complex of Tsc1/gig + TBC1d7 -| Rheb
- Rheb -> Tor
- Tor --- Lst8; raptor; Tti1
- Tor -> CLIP-190; Lpin; 117235947 [RPS6KB]/117236082 [RPS6KB] (phosphorylation)
- Tor -| Atg1 (phosphorylation)
- 117235947 [RPS6KB]/117236082 [RPS6KB] -> eIF4B; RpS6/117232997 [RP-S6e]/117233069 [RP-S6e] (phosphorylation)
- the complex of Lkb1 + Mo25 -> AMPKalpha (phosphorylation)
- 117230653 [SLC38A9] -> Lamtor1 group (Lamtor1, Lamtor2, Lamtor3, Lamtor4, Lamtor5)
- Lamtor1 group -> the complex of RagA-B + RagC-D
- the complex of RagA-B + RagC-D -> Tor
- Vha55 group (Vha55, Vha44, Vha36-1, Vha26, Vha14-1, Vha13, VhaSFD, 117233993 [ATPeV1A]) -> Lamtor1 group
- 117243309 [FNIP2] -> the complex of RagA-B + RagC-D
- Skp2 -| RagA-B (ubiquitination)
- wg group (wg, Wnt2, Wnt10, 117233803 [WNT4], 117243518 [WNT5], 117235048 [WNT6], 117239160 [WNT11]) -> the complex of fz/fz2 + arr
- the complex of fz/fz2 + arr -> dsh
- dsh -| 117234091 [GSK3B]
- 117234091 [GSK3B] -> the complex of Tsc1/gig + TBC1d7 (phosphorylation)
- fz/fz2 --- arr
- IKKbeta -| the complex of Tsc1/gig + TBC1d7 (phosphorylation)
- Pten -| Phosphatidylinositol-3,4,5-trisphosphate (phosphorylation)
- Phosphatidylinositol-3,4,5-trisphosphate -> Pdk1
- Pdk1 -> Akt (phosphorylation)
- Akt -| PRAS40; the complex of Tsc1/gig + TBC1d7 (phosphorylation)
- PRAS40 -| raptor; Tor
- 117234986 [IGF1]/117243020 [INS] -> InR-2/117234172 [INSR]
- InR-2/117234172 [INSR] -> drk; chico
- drk -> Sos
- Sos -> Ras85D
- Ras85D -> Raf
- Raf -> Dsor1 (phosphorylation)
- Dsor1 -> rl (phosphorylation)
- rl -> 117230916 [RPS6KA] (phosphorylation)
- rl -| the complex of Tsc1/gig + TBC1d7 (phosphorylation)
- 117230916 [RPS6KA] -| the complex of Tsc1/gig + TBC1d7 (phosphorylation)
- chico -> Pi3K92E/Pi3K21B (phosphorylation)
- Pi3K92E/Pi3K21B -> Phosphatidylinositol-3,4,5-trisphosphate
- Pi3K92E/Pi3K21B -> Tor (phosphorylation)
- Tor --- rictor
- Tor -> Rho1; Pkc53E (phosphorylation)
- rictor --- Sin1
- 117235947 [RPS6KB]/117236082 [RPS6KB] -| chico (phosphorylation)

Genes:
- gb (117230921): Y+L amino acid transporter 2 [K13780]
- mnd (117235675): large neutral amino acids transporter small subunit 2 [K13780]
- CD98hc (117230971): neutral and basic amino acid transport protein rBAT isoform X1 [K06519]
- 117230653: sodium-coupled neutral amino acid transporter 9 homolog [K14995]
- 117233993: V-type proton ATPase catalytic subunit A [K02145; EC 7.1.2.2]
- Vha55 (117238668): V-type proton ATPase subunit B [K02147]
- Vha44 (117237209): V-type proton ATPase subunit C isoform X1 [K02148]
- Vha36-1 (117234096): V-type proton ATPase subunit D [K02149]
- Vha26 (117232661): V-type proton ATPase subunit E [K02150]
- Vha14-1 (117230942): V-type proton ATPase subunit F [K02151]
- Vha13 (117235718): V-type proton ATPase subunit G [K02152]
- VhaSFD (117235695): V-type proton ATPase subunit H isoform X1 [K02144]
- Lamtor1 (117234769): ragulator complex protein LAMTOR1 [K20397]
- Lamtor2 (117231527): ragulator complex protein LAMTOR2 [K20398]
- Lamtor3 (117241778): ragulator complex protein LAMTOR3-A [K04370]
- Lamtor4 (117243272): ragulator complex protein LAMTOR4 homolog [K20399]
- Lamtor5 (117230699): uncharacterized protein LOC117230699 [K16344]
- 117243309: folliculin-interacting protein 1 [K20401]
- RagA-B (117234653): ras-related GTP-binding protein A [K16185]
- RagC-D (117233734): ras-related GTP-binding protein D isoform X1 [K16186]
- mio (117231305): GATOR complex protein MIOS-B [K20407]
- Nup44A (117236690): nucleoporin SEH1 isoform X1 [K14299]
- Wdr24 (117240079): GATOR complex protein WDR24 [K20408]
- Wdr59 (117237423): GATOR complex protein WDR59 isoform X1 [K20409]
- Sec13 (117237169): protein SEC13 homolog [K14004]
- Iml1 (117233570): GATOR complex protein Iml1 isoform X1 [K20404]
- Nprl2 (117238429): GATOR complex protein NPRL2 isoform X1 [K20405]
- Nprl3 (117239076): GATOR complex protein NPRL3 isoform X1 [K20406]
- Skp2 (117242835): S-phase kinase-associated protein 2 isoform X1 [K03875]
- raptor (117231383): regulatory-associated protein of mTOR isoform X1 [K07204]
- PRAS40 (117233375): uncharacterized protein LOC117233375 [K16184]
- Tor (117231408): serine/threonine-protein kinase mTOR isoform X1 [K07203; EC 2.7.11.1]
- Lst8 (117232622): target of rapamycin complex subunit lst8 [K08266]
- Tti1 (117233227): TELO2-interacting protein 1 homolog isoform X1 [K20403]
- CLIP-190 (117235416): restin homolog isoform X1 [K10421]
- Lpin (117234419): phosphatidate phosphatase LPIN3 isoform X1 [K15728; EC 3.1.3.4]
- Atg1 (117239530): serine/threonine-protein kinase unc-51 isoform X1 [K08269; EC 2.7.11.1]
- eIF4E4 (117230286): eukaryotic translation initiation factor 4E-1A-like isoform X1 [K03259]
- eIF4EHP (117240340): eukaryotic translation initiation factor 4E type 2 isoform X1 [K03259]
- 117235947: ribosomal protein S6 kinase beta-1-like [K04688; EC 2.7.11.1]
- 117236082: ribosomal protein S6 kinase beta-1-like [K04688; EC 2.7.11.1]
- eIF4B (117235772): eukaryotic translation initiation factor 4B [K03258]
- 117232997: 40S ribosomal protein S6-like isoform X1 [K02991]
- 117233069: 40S ribosomal protein S6-like isoform X1 [K02991]
- RpS6 (117237332): 40S ribosomal protein S6-like [K02991]
- Lkb1 (117241894): serine/threonine-protein kinase STK11 isoform X1 [K07298; EC 2.7.11.1]
- Mo25 (117236254): protein Mo25 isoform X1 [K08272]
- AMPKalpha (117243016): 5'-AMP-activated protein kinase catalytic subunit alpha-2 [K07198; EC 2.7.11.31]
- Tsc1 (117235168): hamartin isoform X1 [K07206]
- gig (117231358): tuberin [K07207]
- TBC1d7 (117230446): TBC1 domain family member 7 [K20396]
- Rheb (117240937): GTP-binding protein Rheb homolog [K07208]
- wg (117237761): protein Wnt-1 [K03209]
- 117233803: protein Wnt-1-like [K00408]
- 117243518: protein Wnt-5b-like isoform X1 [K00444]
- 117235048: protein Wnt-6-like isoform X1 [K00445]
- Wnt2 (117232507): protein Wnt-7b isoform X1 [K00572]
- Wnt10 (117235066): protein Wnt-10b [K01357]
- 117239160: protein Wnt-11b-2-like isoform X1 [K01384]
- fz (117237508): frizzled-7-B [K02432]
- fz2 (117234416): frizzled-2-like [K02375]
- arr (117239124): low-density lipoprotein receptor-related protein 6 [K03068]
- dsh (117231786): segment polarity protein dishevelled homolog DVL-3 isoform X1 [K02353]
- 117234091: protein kinase shaggy-like isoform X1 [K03083; EC 2.7.11.26]
- IKKbeta (117237830): inhibitor of nuclear factor kappa-B kinase subunit beta-like [K07209; EC 2.7.11.10]
- 117243020: LIRP-like isoform X1 [K04526]
- 117234986: insulin-like growth factor I, juvenile form [K05459]
- 117234172: insulin receptor-like isoform X1 [K04527; EC 2.7.10.1]
- InR-2 (117236734): insulin-like peptide receptor [K04527; EC 2.7.10.1]
- drk (117243291): protein enhancer of sevenless 2B [K04364]
- Sos (117241618): protein son of sevenless isoform X1 [K03099]
- Ras85D (117237705): ras-like protein 1 [K07827]
- Raf (117243363): raf homolog serine/threonine-protein kinase Raf [K04365; EC 2.7.11.1]
- Dsor1 (117236396): dual specificity mitogen-activated protein kinase kinase dSOR1 [K04368; EC 2.7.12.2]
- rl (117235423): mitogen-activated protein kinase 1 [K04371; EC 2.7.11.24]
- 117230916: ribosomal protein S6 kinase 2 beta-like isoform X1 [K04373; EC 2.7.11.1]
- chico (117233579): insulin receptor substrate 1-B isoform X1 [K16172]
- Pi3K21B (117237500): uncharacterized protein LOC117237500 isoform X1 [K02649]
- Pi3K92E (117236348): phosphatidylinositol 4,5-bisphosphate 3-kinase catalytic subunit delta isoform [K00922; EC 2.7.1.153]
- Pten (117237533): phosphatidylinositol 3,4,5-trisphosphate 3-phosphatase and dual-specificity protein phosphatase PTEN isoform X1 [K01110; EC 3.1.3.16, 3.1.3.48, 3.1.3.67]
- Pdk1 (117235193): 3-phosphoinositide-dependent protein kinase 1 isoform X1 [K06276; EC 2.7.11.1]
- Akt (117231531): RAC serine/threonine-protein kinase [K04456; EC 2.7.11.1]
- Sin1 (117243633): target of rapamycin complex 2 subunit MAPKAP1 [K20410]
- rictor (117241839): rapamycin-insensitive companion of mTOR [K08267]
- Rho1 (117239208): ras-like GTP-binding protein Rho1 isoform X1 [K04513]
- Pkc53E (117236402): protein kinase C, brain isozyme isoform X1 [K02677; EC 2.7.11.13]

The pathway described above: mTOR signaling pathway - Bombus vosnesenskii (yellow-faced bumblebee)
KEGG pathway bvk04150
Class: Environmental Information Processing > Signal transduction
